Betaine biosynthesis via choline pathway in Cnemophilus loriae

Class: Amine and polyamine biosynthesis. Proteins placed by automatic annotation (unreviewed entries).

Sub-pathway: betaine aldehyde from choline (cytochrome c reductase route)
Step 1 of 1: choline dehydrogenase (EC 1.1.99.1). Genes: Chdh (CNELOR_R10445, A0A7K8B1S8)
  choline + A = betaine aldehyde + AH2 [RHEA:17433]
